ABC transporters - Anoplophora glabripennis (Asian longhorned beetle)
KEGG pathway agb02010
Organism: Anoplophora glabripennis (Asian longhorned beetle) (Eukaryotes > Animals > Insects > Coleoptera)
The steps and any description are KEGG's general ones. This genome's genes are matched to them by orthology.
Class: Environmental Information Processing > Membrane transport

Genes:
* 108911279: ATP-binding cassette sub-family A member 3-like [K05643]
* 108913341: uncharacterized protein LOC108913341 [K05643]
* 108914243: ATP-binding cassette sub-family A member 3 [K05643]
* 108914256: ATP-binding cassette sub-family A member 3-like isoform X1 [K05643]
* 108917258: ATP-binding cassette sub-family A member 3-like [K05643]
* 108917262: ATP-binding cassette sub-family A member 3-like [K05643]
* 108917263: ATP-binding cassette sub-family A member 3-like [K05643]
* 108917168: ATP-binding cassette sub-family A member 5 [K05648]
* 108907135: ATP-binding cassette sub-family B member 8, mitochondrial [K05655]
* 108914663: ATP-binding cassette sub-family B member 10, mitochondrial [K05657]
* 108907952: multidrug resistance protein 1A [K05658; EC 7.6.2.2]
* 108912527: multidrug resistance protein 1A-like isoform X1 [K05658; EC 7.6.2.2]
* Hmt-1 (108910624): ATP-binding cassette sub-family B member 6, mitochondrial [K05661]
* ABCB7 (108917053): ATP-binding cassette sub-family B member 7, mitochondrial isoform X1 [K05662]
* 108908886: multidrug resistance-associated protein 1 isoform X1 [K05665; EC 7.6.2.3]
* 108908888: multidrug resistance-associated protein 1-like [K05665; EC 7.6.2.3]
* 111691273: multidrug resistance-associated protein 1-like [K05665; EC 7.6.2.3]
* 108903376: multidrug resistance-associated protein 4 [K05673]
* 108906116: multidrug resistance-associated protein 4-like [K05673]
* 108906134: multidrug resistance-associated protein 4-like [K05673]
* 108906136: probable multidrug resistance-associated protein lethal(2)03659 [K05673]
* 108906545: multidrug resistance-associated protein 4-like [K05673]
* 108906675: probable multidrug resistance-associated protein lethal(2)03659 [K05673]
* 108906678: probable multidrug resistance-associated protein lethal(2)03659 isoform X1 [K05673]
* 108906680: probable multidrug resistance-associated protein lethal(2)03659 isoform X1 [K05673]
* 108906684: probable multidrug resistance-associated protein lethal(2)03659 [K05673]
* 108906687: probable multidrug resistance-associated protein lethal(2)03659 isoform X1 [K05673]
* 108906688: probable multidrug resistance-associated protein lethal(2)03659 [K05673]
* 108906689: probable multidrug resistance-associated protein lethal(2)03659 [K05673]
* 108909261: probable multidrug resistance-associated protein lethal(2)03659 [K05673]
* 108909274: multidrug resistance-associated protein 4 [K05673]
* 108910545: probable multidrug resistance-associated protein lethal(2)03659 [K05673]
* 108910879: probable multidrug resistance-associated protein lethal(2)03659 [K05673]
* 108910885: probable multidrug resistance-associated protein lethal(2)03659 [K05673]
* 108912046: probable multidrug resistance-associated protein lethal(2)03659 [K05673]
* 108912872: multidrug resistance-associated protein 4 [K05673]
* 108912876: probable multidrug resistance-associated protein lethal(2)03659 [K05673]
* 108913054: multidrug resistance-associated protein 4 [K05673]
* 108913055: multidrug resistance-associated protein 4 [K05673]
* 108913366: probable multidrug resistance-associated protein lethal(2)03659 [K05673]
* 108913926: multidrug resistance-associated protein 4-like [K05673]
* 108914744: multidrug resistance-associated protein 4 isoform X1 [K05673]
* 108914990: probable multidrug resistance-associated protein lethal(2)03659 isoform X2 [K05673]
* 108917547: multidrug resistance-associated protein 4-like [K05673]
* 108917581: probable multidrug resistance-associated protein lethal(2)03659 isoform X1 [K05673]
* 111692707: probable multidrug resistance-associated protein lethal(2)03659 [K05673]
* 108912299: multidrug resistance-associated protein 7 [K05674]
* ABCD (108911664): ATP-binding cassette sub-family D member 2 [K05676; EC 7.6.2.4]
* Pmp70 (108917665): ATP-binding cassette sub-family D member 3 [K05677; EC 7.6.2.4]
* 108905449: ATP-binding cassette sub-family G member 1 [K05679]
* 108906469: ATP-binding cassette sub-family G member 4 isoform X1 [K05679]
* 108912596: ATP-binding cassette sub-family G member 4 [K05679]
* 108912882: ATP-binding cassette sub-family G member 1 [K05679]
* 108913564: ATP-binding cassette sub-family G member 1 isoform X2 [K05679]
* 108912297: ATP-binding cassette sub-family G member 4 [K05680]
* 108912298: ATP-binding cassette sub-family G member 1 [K05680]
* E23 (108904645): ABC transporter G family member 14 [K05681]
* 108908477: ATP-binding cassette sub-family G member 5 [K05683]
* 108908491: ABC transporter G family member 1 isoform X1 [K05684]
